Organism: Ananas comosus
Source: MapMan bin assignment (PLAZA 5.0)

Ribosomal arginine N-methyltransferase (1):
- LOC109723894 (probable protein arginine N-methyltransferase 3)

MapMan bin: Protein biosynthesis > ribosome biogenesis > ribosome assembly
Identifier: 17.1.4
Parent bin: Protein biosynthesis > ribosome biogenesis
Child terms with annotated genes: Protein biosynthesis > ribosome biogenesis > ribosome assembly > ribosomal protein arginine N-methyltransferase (PRMT3) (1)
